# RNA biosynthesis > DNA-dependent RNA polymerase complexes > RNA polymerase IV complex > subunit NRPD9

Organism: Arabidopsis thaliana
Source: MapMan bin assignment (MapMan store resource 532)

Genes assigned to this bin (2):
- NRPB9B (RNA polymerases M/15 Kd subunit)
- NRPB9A (RNA polymerases M/15 Kd subunit)

Identifier: 15.1.4.7
Parent bin: RNA biosynthesis > DNA-dependent RNA polymerase complexes > RNA polymerase IV complex
